A KEGG organism pathway
Organism: Lineus longissimus (bootlace worm) (Eukaryotes > Animals > other Protostomes > Ribbon worms)
The steps and any description are KEGG's general ones. This genome's genes are matched to them by orthology.

## Interactions and regulation (reference wiring, genes placed by orthology)
- Key: -> activation, -| inhibition, => induced expression, =| repressed expression, --- binding, -+- dissociation, ..> indirect effect, -/- lost interaction, ... state change.
- 135499818 [TGFBR1] -> 135499247 [SMAD3]
- ADP -> 135486461 [STK11]
- 135486461 [STK11] -> 135486914 [PRKAA]/135484399 [PRKAB]/135500296 [PRKAG]; 135488237 [FOXO3] (phosphorylation)
- 135486914 [PRKAA]/135484399 [PRKAB]/135500296 [PRKAG] -> 135488237 [FOXO3] (phosphorylation)
- AMP -> 135486461 [STK11]
- 135498751 [SMAD4] -> 135499247 [SMAD3]
- 135491337 [JNK] -> 135488237 [FOXO3] (phosphorylation)
- 135483404 [NLK] -| 135488237 [FOXO3] (phosphorylation)
- 135488269 [INS]/135488467 [INS] -> 135502142 [INSR]
- 135493675 [SETD7] -| 135488237 [FOXO3] (methylation)
- L-Glutamate -> 135488271 [GRM1]/135503127 [GRM1]
- 135488271 [GRM1]/135503127 [GRM1] --- 135501017 [HOMER]
- 135501017 [HOMER] -> 135496651 [PIK3CA_B_D]/135496824 [PIK3CA_B_D]/135486959 [PIK3R1_2_3] (indirect effect)
- 135496651 [PIK3CA_B_D]/135496824 [PIK3CA_B_D]/135486959 [PIK3R1_2_3] -> Phosphatidylinositol-3,4,5-trisphosphate
- Phosphatidylinositol-3,4,5-trisphosphate -> 135486025 [PDPK1]
- 135486025 [PDPK1] -> 135494706 [IKBKA]; 135485700 [AKT]; 135486528 [SGK3] (phosphorylation)
- 135486528 [SGK3] -| 135488237 [FOXO3] (phosphorylation)
- 135485700 [AKT] -> 135494706 [IKBKA] (phosphorylation)
- 135485700 [AKT] -| 135488237 [FOXO3] (phosphorylation)
- 135494706 [IKBKA] -| 135488237 [FOXO3] (phosphorylation)
- 135494706 [IKBKA] -| 135490074 [PTEN]
- 135490074 [PTEN] -| Phosphatidylinositol-3,4,5-trisphosphate (dephosphorylation)
- 135490958 [P38]/135491413 [P38] -> 135488237 [FOXO3] (phosphorylation)
- 135497746 [CDK2] -| 135488237 [FOXO3] (phosphorylation)
- 135492923 [PRMT1] -> 135488237 [FOXO3] (methylation)
- 135489783 [USP7] -| 135488237 [FOXO3]
- 135488237 [FOXO3] => 135483206 [CCNB1]/135485312 [CCNB2]/135495084 [CCNB3]; 135487784 [CCND2]; 135492835 [PLK1]/135486593 [PLK2]/135493392 [PLK4]; 135486119 [GADD45]/135486542 [GADD45]; 135489008 [BNIP3]; 135497829 [ATG12]; 135495589 [GABARAP]/135497383 [GABARAP]; 135487430 [katE]/135488264 [katE]; 135487818 [SOD2]/135499882 [SOD2]; 135499581 [ATM]; 135495401 [pckA]; 135497636 [G6PC]; 135486649 [KLF2]; 135487073 [FBXO25_32]
- 135499658 [EGFR] -> 135483330 [GRB2]/135483563 [GRB2]
- 135483330 [GRB2]/135483563 [GRB2] -> 135484133 [SOS]
- 135484133 [SOS] -> 135492058 [KRAS]
- 135492058 [KRAS] -> 135490638 [BRAF]
- 135490638 [BRAF] -> 135482793 [MAP2K2] (phosphorylation)
- 135482793 [MAP2K2] -> 135483323 [ERK] (phosphorylation)
- 135483323 [ERK] -| 135488237 [FOXO3] (phosphorylation)

## Genes
- 135499818: TGF-beta receptor type-1-like isoform X1 [K04674; EC 2.7.11.30]
- 135498751: mothers against decapentaplegic homolog 4-like [K04501]
- 135499247: mothers against decapentaplegic homolog 3-like isoform X1 [K23605]
- 135486461: serine/threonine-protein kinase stk11-like [K07298; EC 2.7.11.1]
- 135486914: 5'-AMP-activated protein kinase catalytic subunit alpha-2-like isoform X1 [K07198; EC 2.7.11.31]
- 135484399: 5'-AMP-activated protein kinase subunit beta-2-like isoform X1 [K07199]
- 135500296: 5'-AMP-activated protein kinase subunit gamma-2-like isoform X1 [K07200]
- 135483404: serine/threonine-protein kinase NLK-like [K04468; EC 2.7.11.24]
- 135486883: S-phase kinase-associated protein 2-like [K03875]
- 135493675: histone-lysine N-methyltransferase SETD7-like [K11431; EC 2.1.1.364]
- 135493179: CREB-binding protein-like isoform X1 [K04498; EC 2.3.1.48]
- 135494549: NAD-dependent protein deacetylase sirtuin-1-like [K11411; EC 2.3.1.286]
- 135489783: ubiquitin carboxyl-terminal hydrolase 7-like isoform X1 [K11838; EC 3.4.19.12]
- 135491337: stress-activated protein kinase JNK-like isoform X1 [K04440; EC 2.7.11.24]
- 135488269: con-Ins Im2-like [K04526]
- 135488467: uncharacterized protein LOC135488467 [K04526]
- 135502142: insulin-like peptide receptor isoform X1 [K04527; EC 2.7.10.1]
- 135496651: phosphatidylinositol 4,5-bisphosphate 3-kinase catalytic subunit beta isoform-like [K00922; EC 2.7.1.153]
- 135496824: phosphatidylinositol 4,5-bisphosphate 3-kinase catalytic subunit alpha isoform-like isoform X1 [K00922; EC 2.7.1.153]
- 135486959: phosphatidylinositol 3-kinase regulatory subunit alpha-like isoform X1 [K02649]
- 135486025: 3-phosphoinositide-dependent protein kinase 1-like isoform X1 [K06276; EC 2.7.11.1]
- 135494706: inhibitor of nuclear factor kappa-B kinase subunit alpha-like isoform X1 [K04467; EC 2.7.11.10]
- 135490074: phosphatidylinositol 3,4,5-trisphosphate 3-phosphatase and dual-specificity protein phosphatase PTEN-like isoform X1 [K01110; EC 3.1.3.16, 3.1.3.48, 3.1.3.67]
- 135485700: RAC-beta serine/threonine-protein kinase B-like isoform X1 [K04456; EC 2.7.11.1]
- 135486528: serine/threonine-protein kinase Sgk1-like [K13304; EC 2.7.11.1]
- 135488237: forkhead box protein O-like [K09408]
- 135488271: metabotropic glutamate receptor 1-like isoform X1 [K04603]
- 135503127: metabotropic glutamate receptor 1-like [K04603]
- 135501017: homer protein homolog 2-like [K15010]
- 135499658: epidermal growth factor receptor-like isoform X1 [K04361; EC 2.7.10.1]
- 135483330: growth factor receptor-bound protein 2-like [K04364]
- 135483563: growth factor receptor-bound protein 2-like [K04364]
- 135484133: son of sevenless homolog 2-like [K03099]
- 135492058: GTPase HRas isoform X1 [K07827]
- 135490638: serine/threonine-protein kinase B-raf-like isoform X1 [K04365; EC 2.7.11.1]
- 135482793: dual specificity mitogen-activated protein kinase kinase 1-like [K04369; EC 2.7.12.2]
- 135483323: mitogen-activated protein kinase 3-like [K04371; EC 2.7.11.24]
- 135490958: mitogen-activated protein kinase 12-like [K04441; EC 2.7.11.24]
- 135491413: mitogen-activated protein kinase 14A-like isoform X1 [K04441; EC 2.7.11.24]
- 135497746: cyclin-dependent kinase 2-like [K02206; EC 2.7.11.22]
- 135492923: protein arginine N-methyltransferase 1-like isoform X1 [K11434; EC 2.1.1.319]
- 135484170: forkhead box protein fkh-2-like [K09385]
- 135484171: forkhead box protein G1-like [K09385]
- 135483206: G2/mitotic-specific cyclin-B-like [K05868]
- 135485312: G2/mitotic-specific cyclin-B2-like [K21770]
- 135495084: G2/mitotic-specific cyclin-B3-like [K21771]
- 135487784: G1/S-specific cyclin-D2-like [K10151]
- 135492835: serine/threonine-protein kinase PLK1-like [K06631; EC 2.7.11.21]
- 135486593: serine/threonine-protein kinase PLK1-like [K08861; EC 2.7.11.21]
- 135493392: serine/threonine-protein kinase PLK4-like isoform X1 [K08863; EC 2.7.11.21]
- 135486119: growth arrest and DNA damage-inducible protein GADD45 alpha-like [K04402]
- 135486542: growth arrest and DNA damage-inducible protein GADD45 gamma-like [K04402]
- 135489008: BCL2/adenovirus E1B 19 kDa protein-interacting protein 3-like [K15464]
- 135497829: ubiquitin-like protein ATG12 [K08336]
- 135495589: gamma-aminobutyric acid receptor-associated protein-like 2 [K08341]
- 135497383: gamma-aminobutyric acid receptor-associated protein [K08341]
- 135487430: catalase-like [K03781; EC 1.11.1.6]
- 135488264: catalase-like [K03781; EC 1.11.1.6]
- 135487818: superoxide dismutase [Mn], mitochondrial-like [K04564; EC 1.15.1.1]
- 135499882: superoxide dismutase [Mn/Fe]-like [K04564; EC 1.15.1.1]
- 135499581: serine-protein kinase ATM-like isoform X1 [K04728; EC 2.7.11.1]
- 135495401: phosphoenolpyruvate carboxykinase, cytosolic [GTP]-like isoform X1 [K01596; EC 4.1.1.32]
- 135497636: glucose-6-phosphatase 2-like [K01084; EC 3.1.3.9]
- 135486649: Krueppel-like factor 4 [K17845]
- 135487073: F-box only protein 32-like isoform X1 [K10305]

The pathway described above: FoxO signaling pathway - Lineus longissimus (bootlace worm)
KEGG pathway llon04068
Class: Environmental Information Processing > Signal transduction
